# RNA biosynthesis > RNA polymerase II-dependent transcription > transcription initiation > SNAP snRNA transcription factor complex > component SNAPC3/SRD2

Organism: Cenchrus purpureus
Source: MapMan bin assignment (PLAZA 5.0)

Genes assigned to this bin (2):
- GWHGAORA030491
- GWHGAORA045926

Identifier: 15.3.3.7.2
Parent bin: RNA biosynthesis > RNA polymerase II-dependent transcription > transcription initiation > SNAP snRNA transcription factor complex
